One subsystem of KBase model GCF_001605965.1, a genome-scale metabolic model of Pseudomonas koreensis: 3 reactions and 5 genes.
The model file names no subsystems; reactions are grouped by the subsystem or pathway that their identifiers have in BiGG, VMH, KEGG or MetaCyc, so a group may be only a fragment of its pathway.

reaction | equation | compartment | EC | gene rule | PMID
Sedoheptulose 1,7-bisphosphate D-glyceraldehyde-3-phosphate-lyase | Sedoheptulose 1,7-bisphosphate ⇌ Glycerone-phosphate + D-Erythrose4-phosphate | cytosol | 4.1.2.-, 4.1.2.13 | AYO71_RS28155 | -
D-Fructose 6-phosphate:D-glyceraldehyde-3-phosphate glycolaldehyde transferase | D-fructose-6-phosphate + Glyceraldehyde3-phosphate ⇌ D-Xylulose5-phosphate + D-Erythrose4-phosphate | cytosol | 2.2.1.1 | AYO71_RS28180 or AYO71_RS14480 or AYO71_RS14485 | -
D-fructose-6-phosphate D-erythrose-4-phosphate-lyase (adding phosphate; acetyl-phosphate-forming) | Phosphate + D-fructose-6-phosphate → H2O + Acetylphosphate + D-Erythrose4-phosphate | cytosol | 4.1.2.22 | AYO71_RS15205 | -

Subsystem: Carbon fixation in photosynthetic organisms